A KEGG organism pathway
Organism: Fusarium musae (Eukaryotes > Fungi > Ascomycetes > Sordariomycetes)
The steps and any description are KEGG's general ones. This genome's genes are matched to them by orthology.

Reaction sequence 1:
(1) Formaldehyde => Glycerone. D-Xylulose 5-phosphate + Formaldehyde <=> D-Glyceraldehyde 3-phosphate + Glycerone (R01440, EC 2.2.1.3). Catalysed by dihydroxyacetone synthase: J7337_011514.
(2) Glycerone => Glycerone phosphate. ATP + Glycerone <=> ADP + Glycerone phosphate (R01011, EC 2.7.1.29). Catalysed by triose/dihydroxyacetone kinase / FAD-AMP lyase (cyclizing): J7337_002794, J7337_010366, J7337_011510.
(3) Glycerone phosphate <=> D-Fructose 1,6-bisphosphate. D-Fructose 1,6-bisphosphate <=> Glycerone phosphate + D-Glyceraldehyde 3-phosphate (R01068, EC 4.1.2.13). Catalysed by fructose-bisphosphate aldolase, class II: J7337_005468, J7337_010368, J7337_010547.
(4) D-Fructose 1,6-bisphosphate => D-Fructose 6-phosphate. D-Fructose 1,6-bisphosphate + H2O <=> D-Fructose 6-phosphate + Orthophosphate (R00762, EC 3.1.3.11). Catalysed by fructose-1,6-bisphosphatase I: J7337_003837.

Reaction sequence 2:
(1) 3-Phospho-D-glycerate => 3-Phosphonooxypyruvate. 3-Phospho-D-glycerate + NAD+ <=> 3-Phosphonooxypyruvate + NADH + H+ (R01513, EC 1.1.1.95). Catalysed by D-3-phosphoglycerate dehydrogenase / 2-oxoglutarate reductase: SER33 (J7337_003156), J7337_004038.
(2) 3-Phosphonooxypyruvate => O-Phospho-L-serine. O-Phospho-L-serine + 2-Oxoglutarate <=> 3-Phosphonooxypyruvate + L-Glutamate (R04173, EC 2.6.1.52). Catalysed by phosphoserine aminotransferase: J7337_006915.
(3) O-Phospho-L-serine => L-Serine. O-Phospho-L-serine + H2O <=> L-Serine + Orthophosphate (R00582, EC 3.1.3.3). Catalysed by phosphoserine phosphatase: J7337_008547.

Further reactions:
Glycine => L-Serine. 5,10-Methylenetetrahydrofolate + Glycine + H2O <=> Tetrahydrofolate + L-Serine (R00945, EC 2.1.2.1). Catalysed by glycine hydroxymethyltransferase: CBS2_1 (J7337_005509), J7337_006996, CBS2_2 (J7337_008682).
L-Serine => Hydroxypyruvate. L-Serine + Glyoxylate <=> Hydroxypyruvate + Glycine (R00588, EC 2.6.1.45). Catalysed by alanine-glyoxylate transaminase / serine-glyoxylate transaminase / serine-pyruvate transaminase: J7337_009973.
2-Phospho-D-glycerate <=> Phosphoenolpyruvate. 2-Phospho-D-glycerate <=> Phosphoenolpyruvate + H2O (R00658, EC 4.2.1.11). Catalysed by enolase 1/2/3: EMP7 (J7337_000549).
Acetate <=> Acetyl phosphate. ATP + Acetate <=> ADP + Acetyl phosphate (R00315, EC 2.7.2.1). Catalysed by acetate kinase: J7337_000596.
Acetate <=> Acetyl-CoA. ATP + Acetate + CoA <=> AMP + Diphosphate + Acetyl-CoA (R00235, EC 6.2.1.1). Catalysed by acetyl-CoA synthetase: ACU5 (J7337_000067), J7337_001211.
D-Fructose 6-phosphate => D-Fructose 1,6-bisphosphate. ATP + D-Fructose 6-phosphate <=> ADP + D-Fructose 1,6-bisphosphate (R00756, EC 2.7.1.11). Catalysed by 6-phosphofructokinase 1: J7337_004017.
L-Serine => 5,10-Methylenetetrahydromethanopterin. L-Serine + 5,6,7,8-Tetrahydromethanopterin <=> 5,10-Methylenetetrahydromethanopterin + Glycine + H2O (R09099, EC 2.1.2.1). Catalysed by glycine hydroxymethyltransferase: CBS2_1, J7337_006996, CBS2_2.
2-Phospho-D-glycerate <=> 3-Phospho-D-glycerate (R01518, EC 5.4.2.11, 5.4.2.12). Catalysed by 2,3-bisphosphoglycerate-dependent phosphoglycerate mutase: J7337_002002; 2,3-bisphosphoglycerate-independent phosphoglycerate mutase: J7337_006722.
Formate => CO2. Formate + NAD+ <=> H+ + CO2 + NADH (R00519, EC 1.17.1.9). Catalysed by formate dehydrogenase: J7337_006796.
Pyruvate => Phosphoenolpyruvate. ATP + Pyruvate + H2O <=> AMP + Phosphoenolpyruvate + Orthophosphate (R00199, EC 2.7.9.2). Catalysed by pyruvate, water dikinase: J7337_011124.
Formaldehyde <=> S-(Hydroxymethyl)glutathione. Glutathione + Formaldehyde <=> S-(Hydroxymethyl)glutathione (R06982, EC 4.4.1.22). Catalysed by S-(hydroxymethyl)glutathione synthase: J7337_009849.
S-(Hydroxymethyl)glutathione => S-Formylglutathione. S-(Hydroxymethyl)glutathione + NAD+ <=> S-Formylglutathione + NADH + H+ (R06983, EC 1.1.1.284). Catalysed by S-(hydroxymethyl)glutathione dehydrogenase / alcohol dehydrogenase: FDH1 (J7337_005828).
S-Formylglutathione => Formate. S-Formylglutathione + H2O <=> Formate + Glutathione (R00527, EC 3.1.2.12). Catalysed by S-formylglutathione hydrolase: J7337_002348.
Methanol => Formaldehyde. Methanol + Oxygen <=> Formaldehyde + Hydrogen peroxide (R00608, EC 1.1.3.13). Catalysed by alcohol oxidase: AOX1_2 (J7337_003221), J7337_012509.

Compounds on the reference map, across all species:
CO2; Pyruvate; Acetyl-CoA; Acetate; Oxaloacetate; Glycine; Glyoxylate; Formate; L-Serine; Formaldehyde; Phosphoenolpyruvate; L-Tyrosine; D-Fructose 6-phosphate; Tetrahydrofolate; Glycerone phosphate; D-Glyceraldehyde 3-phosphate; Methanol; 5,10-Methylenetetrahydrofolate; (S)-Malate; Hydroxypyruvate; Glycerone; 3-Phospho-D-glycerate; D-Ribulose 5-phosphate; Methylamine; Acetyl phosphate; D-Xylulose 5-phosphate; CO; D-Glycerate; 2-Oxoadipate; D-Fructose 1,6-bisphosphate; Tyramine; Dimethylamine; Trimethylamine; Sulfoacetaldehyde; 2-Phospho-D-glycerate; Methanofuran; Coenzyme F420; Formylmethanofuran; O-Phospho-L-serine; S-Formylglutathione; N-Methyl-L-glutamate; Reduced coenzyme F420; Trimethylamine N-oxide; 5,6,7,8-Tetrahydromethanopterin; 5-Formyl-5,6,7,8-tetrahydromethanopterin; Methane; 3-Phosphonooxypyruvate; Coenzyme M; 2-(Methylthio)ethanesulfonate; 5,10-Methenyltetrahydromethanopterin; L-Malyl-CoA; 5,10-Methylenetetrahydromethanopterin; 5-Methyl-5,6,7,8-tetrahydromethanopterin; Coenzyme B; 5-Amino-6-(1-D-ribitylamino)uracil; Coenzyme M 7-mercaptoheptanoylthreonine-phosphate heterodisulfide; 3-Sulfopyruvate; D-arabino-Hex-3-ulose 6-phosphate; (2R)-O-Phospho-3-sulfolactate; (2R)-3-Sulfolactate; S-(Hydroxymethyl)glutathione; (R)-(Homo)2-citrate; 2-Oxopimelate; 2-Oxosuberate; 7-Oxoheptanoic acid; 7-Mercaptoheptanoic acid; 7-Mercaptoheptanoylthreonine; (-)-threo-Iso(homo)2-citrate; (R)-(Homo)3-citrate; (-)-threo-Iso(homo)3-citrate; 5-Methyl-H4SPT; Tetrahydrosarcinapterin; Coenzyme F420-3; Coenzyme F420-1; Coenzyme F420-0; 7,8-Didemethyl-8-hydroxy-5-deazariboflavin; (2S)-Lactyl-2-diphospho-5'-guanosine; (2S)-2-Phospholactate; cis-(Homo)2-aconitate; cis-(Homo)3-aconitate; gamma-Glutamyltyramine; (5-Formylfuran-3-yl)methyl phosphate; [5-(Aminomethyl)furan-3-yl]methyl phosphate; [5-(Aminomethyl)furan-3-yl]methyl diphosphate; (4-{4-[2-(gamma-L-Glutamylamino)ethyl]phenoxymethyl}furan-2-yl)methanamine; 5-Amino-5-(4-hydroxybenzyl)-6-(D-ribitylimino)-5,6-dihydrouracil; Dehydro coenzyme F420-0; Enolpyruvoyl-2-diphospho-5'-guanosine

The pathway described above: Methane metabolism - Fusarium musae
KEGG pathway fmu00680
Class: Metabolism > Energy metabolism

Methane is metabolized principally by methanotrophs and methanogens in the global carbon cycle. Methanotrophs consume methane as the only source of carbon, while methanogens produce methane as a metabolic byproduct. Methylotrophs, which are microorganisms that can obtain energy for growth by oxidizing one-carbon compounds, such as methanol and methane, are situated between methanotrophs and methanogens. Methanogens can obtain energy for growth by converting a limited number of substrates to methane under anaerobic conditions. Three types of methanogenic pathways are known: CO2 to methane, methanol to methane, and acetate to methane. Methanogens use 2-mercaptoethanesulfonate (CoM; coenzyme M) as the terminal methyl carrier in methanogenesis and have four enzymes for CoM biosynthesis. Coenzyme B-Coenzyme M heterodisulfide reductase (Hdr), requiring for the final reaction steps of methanogenic pathway, is divided into two types: cytoplasmic HdrABC in most methanogens and membrane-bound HdrED in Methanosarcina species. In methanotrophs and methyltrophs methane is oxidized to form formaldehyde, which is at the diverging point for further oxidation to CO2 for energy source and assimilation for biosynthesis. There are three pathways that convert formaldehyde to C2 or C3 compounds: serine pathway, ribulose monophosphate pathway, and xylulose monophosphate pathway. The first two pathways are found in prokaryotes and the third is found in yeast. As a special case of methylotrophs, various amines can be used as carbon sources in trimethylamine metabolism.

Modules complete in this genome:
Serine biosynthesis, glycerate-3P => serine (M00020)
Formaldehyde assimilation, xylulose monophosphate pathway (M00344)

Related pathways:
Glycolysis / Gluconeogenesis; Pentose phosphate pathway; Glycine, serine and threonine metabolism; Lysine biosynthesis; Glyoxylate and dicarboxylate metabolism; Riboflavin metabolism; Folate biosynthesis; Nitrogen metabolism; Sulfur metabolism
